MapMan bin: Redox homeostasis > thiol-based redox regulation > thioredoxin activities > plastidial thioredoxin (CDSP32)
Species: Micromonas commoda
Database: MapMan bin assignment (PLAZA 5.0)
Identifier: 10.4.3.10
Parent bin: Redox homeostasis > thiol-based redox regulation > thioredoxin activities

Genes assigned to this bin (1):
- MCO15G282
